Organism: Defluviitoga tunisiensis. Proteins placed by automatic annotation (unreviewed entries).

Sub-pathway: phenylpyruvate from prephenate
Step 1 of 1: prephenate dehydratase (EC 4.2.1.51). Genes: pheA (DTL3_1466, A0A0C7NZP9)
  prephenate + H(+) = 3-phenylpyruvate + CO2 + H2O [RHEA:21648]

Pathway: L-phenylalanine biosynthesis (amino-acid biosynthesis) in Defluviitoga tunisiensis.
